Organism: Sediminicola luteus. Proteins placed by automatic annotation (unreviewed entries).

Sub-pathway: CMP-3-deoxy-D-manno-octulosonate from 3-deoxy-D-manno-octulosonate and CTP
Step 1 of 1: 3-deoxy-manno-octulosonate cytidylyltransferase (EC 2.7.7.38). Genes: kdsB (B7P33_07490, A0A2A4GB61)
  3-deoxy-alpha-D-manno-oct-2-ulosonate + CTP = CMP-3-deoxy-beta-D-manno-octulosonate + diphosphate [RHEA:23448]

Pathway: CMP-3-deoxy-D-manno-octulosonate biosynthesis (nucleotide-sugar biosynthesis) in Sediminicola luteus.
